MapMan bin: Phytohormone action > salicylic acid > transport > salicylic acid transporter (EDS5)
Species: Lotus japonicus
Database: MapMan bin assignment (PLAZA 5.0)
Identifier: 11.8.4.1
Parent bin: Phytohormone action > salicylic acid > transport

Genes assigned to this bin (3):
- Lj3g0019680
- Lj3g0027159
- Lj3g0028227
